G1 phase

Organism: Zoysia japonica
Source: Plant Reactome R-ZJA-9640760

Inferred computationally, by protein orthology, from the curated rice pathway; names of forms and residue numbers follow that pathway's proteins.

Part of: Mitosis

Steps (the source gives no order; links and order are inferred where one step's product is used by another):

(1) Formation of partially active CDKA:CycD complex
Homologues of CDKA-1 + CycD -> CDKA:CycD
Location: nucleoplasm
Where:
  Homologues of CDKA-1 = any of Zjn_sc00002.1.g16750.1.sm.mkhc, Zjn_sc00012.1.g10000.1.sm.mkhc, Zjn_sc00037.1.g05720.1.sm.mkhc, Zjn_sc00152.1.g00870.1.sm.mkhc
  CycD = any of Homologues of CycD2-1, Zjn_sc00084.1.g00950.1.sm.mk, Homologues of CycD4-1
  Homologues of CycD2-1 = any of Zjn_sc00002.1.g11080.1.am.mk, Zjn_sc00003.1.g08860.1.am.mk
  Homologues of CycD4-1 = any of Zjn_sc00018.1.g03100.1.am.mk, Zjn_sc00022.1.g00450.1.am.mkhc, Zjn_sc00015.1.g03880.1.sm.mk, Zjn_sc00039.1.g00780.1.am.mk, Zjn_sc00044.1.g02020.1.sm.mk, Zjn_sc00106.1.g00920.1.am.mk
  CDKA:CycD = complex of Homologues of CDKA-1, CycD
Next: step 2

(2) Inactivation of CDKA:CycD complex by binding of CDK inhibitors
KRP + CDKA:CycD -> CDKA:CycD:KRP
Location: nucleoplasm
Where:
  KRP = any of Homologues of KRP1, Homologues of KRP4
  Homologues of KRP1 = any of Zjn_sc00049.1.g03730.1.am.mk, Zjn_sc00002.1.g15120.1.am.mkhc
  Homologues of KRP4 = any of Zjn_sc00002.1.g15130.1.sm.mk, Zjn_sc00003.1.g13070.1.sm.mkhc, Zjn_sc00002.1.g15110.1.sm.mkhc
  CDKA:CycD:KRP = complex of KRP, CDKA:CycD

Participating genes (18): Zjn_sc00002.1.g11080.1.am.mk, Zjn_sc00002.1.g15110.1.sm.mkhc, Zjn_sc00002.1.g15120.1.am.mkhc, Zjn_sc00002.1.g15130.1.sm.mk, Zjn_sc00002.1.g16750.1.sm.mkhc, Zjn_sc00003.1.g08860.1.am.mk, Zjn_sc00003.1.g13070.1.sm.mkhc, Zjn_sc00012.1.g10000.1.sm.mkhc, Zjn_sc00015.1.g03880.1.sm.mk, Zjn_sc00018.1.g03100.1.am.mk, Zjn_sc00022.1.g00450.1.am.mkhc, Zjn_sc00037.1.g05720.1.sm.mkhc, Zjn_sc00039.1.g00780.1.am.mk, Zjn_sc00044.1.g02020.1.sm.mk, Zjn_sc00049.1.g03730.1.am.mk, Zjn_sc00084.1.g00950.1.sm.mk, Zjn_sc00106.1.g00920.1.am.mk, Zjn_sc00152.1.g00870.1.sm.mkhc